Solute transport > primary active transport > V-type ATPase complex > membrane V0 subcomplex > subunit d
Manihot esculenta, MapMan bin assignment (MapMan store resource 540)

Identifier: 24.1.1.1.3
Parent bin: Solute transport > primary active transport > V-type ATPase complex > membrane V0 subcomplex

Genes assigned to this bin (4):
LOC110605698, LOC110605499, LOC110605409, manes.17g022300
